A KEGG organism pathway
Organism: Flavobacterium collinsii (Prokaryotes > Bacteria > Bacteroidota > Flavobacterium)
Genes are placed on KEGG's reference pathway by orthology. The organism may not use every step.

## Interactions and regulation (reference wiring, genes placed by orthology)
  Key: -> activation, -| inhibition, => induced expression, =| repressed expression, --- binding, -+- dissociation, ..> indirect effect, -/- lost interaction, ... state change.
  mexA group (mexA, mdtA, bepF, ttgA, srpA, mdtE, TRV642_3342 [acrA]) --- bepE group (bepE, mdtC, RND multidrug efflux transporter, bepG, czcA, TRV642_3761 [acrB])
  the complex of mexA group + bepE group --- tolC group (tolC, TRV642_1348 [tolC], TRV642_1721 [tolC], TRV642_3344 [tolC], TRV642_3408 [tolC], TRV642_3583 [tolC], TRV642_3760 [tolC], TRV642_4657 [tolC])
  lpxA -> KDO2-lipid A

## Genes
  eptA (TRV642_3380): Phosphoethanolamine transferase EptA [K03760; EC 2.7.8.43]
  lytC (TRV642_1066): N-acetylmuramoyl-L-alanine amidase LytC [K01448; EC 3.5.1.28]
  TRV642_4232: N-acetylmuramoyl-L-alanine amidase [K01448; EC 3.5.1.28]
  TRV642_2353: Peptidyl-prolyl cis-trans isomerase [K03767; EC 5.2.1.8]
  mexA (TRV642_0910): Multidrug resistance protein MexA [K03585]
  mdtA (TRV642_1237): Multidrug resistance protein MdtA [K03585]
  TRV642_3342: putative Co/Zn/Cd efflux system membrane fusion protein [K03585]
  bepF (TRV642_3459): Efflux pump periplasmic linker BepF [K03585]
  mdtA (TRV642_3585): Multidrug resistance protein MdtA [K03585]
  ttgA (TRV642_3686): putative efflux pump periplasmic linker TtgA [K03585]
  srpA (TRV642_3762): Solvent efflux pump periplasmic linker SrpA [K03585]
  mdtE (TRV642_3780): Multidrug resistance protein MdtE [K03585]
  mdtE (TRV642_4059): Multidrug resistance protein MdtE [K03585]
  bepF (TRV642_4615): Efflux pump periplasmic linker BepF [K03585]
  bepE (TRV642_0911): Efflux pump membrane transporter BepE [K18138]
  mdtC (TRV642_1238): Multidrug resistance protein MdtC [K18138]
  RND multidrug efflux transporter (TRV642_3343): Acriflavin resistance protein [K18138]
  bepG (TRV642_3460): Efflux pump membrane transporter BepG [K18138]
  czcA (TRV642_3584): Cobalt-zinc-cadmium resistance protein CzcA [K18138]
  bepE (TRV642_3685): Efflux pump membrane transporter BepE [K18138]
  TRV642_3761: Acriflavin resistance protein [K18138]
  bepE (TRV642_3781): Efflux pump membrane transporter BepE [K18138]
  bepE (TRV642_4058): Efflux pump membrane transporter BepE [K18138]
  bepE (TRV642_4614): Efflux pump membrane transporter BepE [K18138]
  tolC (TRV642_1236): Outer membrane protein TolC [K12340]
  TRV642_1348: conserved protein of unknown function [K12340]
  TRV642_1721: conserved exported protein of unknown function [K12340]
  TRV642_3344: conserved exported protein of unknown function [K12340]
  TRV642_3408: conserved exported protein of unknown function [K12340]
  TRV642_3583: conserved exported protein of unknown function [K12340]
  TRV642_3760: conserved protein of unknown function [K12340]
  TRV642_4657: conserved protein of unknown function [K12340]
  lpxA (TRV642_3306): acyl-[acyl-carrier-protein]--UDP-N-acetylglucosamine O-acyltransferase [K00677; EC 2.3.1.129]
  TRV642_1682: Lysylphosphatidylglycerol synthase [K14205; EC 2.3.2.3]

This pathway is Cationic antimicrobial peptide (CAMP) resistance - Flavobacterium collinsii.
KEGG pathway fcs01503
Class: Human Diseases > Drug resistance: antimicrobial
